Chromatin organisation > post-translational histone modification > histone lysine methylation > histone methylation reader activities
Trochodendron aralioides, MapMan bin assignment (PLAZA 5.0)

Identifier: 12.3.3.9
Parent bin: Chromatin organisation > post-translational histone modification > histone lysine methylation
Child terms with annotated genes: Chromatin organisation > post-translational histone modification > histone lysine methylation > histone methylation reader activities > histone H3K9 methylation reader (AGDP1) (2); Chromatin organisation > post-translational histone modification > histone lysine methylation > histone methylation reader activities > histone H3K36 methylation reader (EML) (4)

Chromatin organisation > post-translational histone modification > histone lysine methylation > histone methylation reader activities > histone H3K9 methylation reader (AGDP1) (2):
- TAR633G2377
- TAR362G0161

Chromatin organisation > post-translational histone modification > histone lysine methylation > histone methylation reader activities > histone H3K36 methylation reader (EML) (4):
TAR369G0562, TAR623G0835, TAR633G0495, TAR636G0302
